Organism: Paraconexibacter algicola. Proteins placed by automatic annotation (unreviewed entries).

Sub-pathway: L-tryptophan from chorismate
Step 1 of 5: anthranilate synthase (EC 4.1.3.27). Genes: trpE (C7Y72_14760, A0A2T4UEM7)
  chorismate + L-glutamine = anthranilate + pyruvate + L-glutamate + H(+) [RHEA:21732]
Step 2 of 5: anthranilate phosphoribosyltransferase (EC 2.4.2.18). Genes: trpD (C7Y72_14750, A0A2T4UEM2)
  N-(5-phospho-beta-D-ribosyl)anthranilate + diphosphate = 5-phospho-alpha-D-ribose 1-diphosphate + anthranilate [RHEA:11768]
Step 3 of 5: phosphoribosylanthranilate isomerase (EC 5.3.1.24). Genes: trpF (C7Y72_14735, A0A2T4UEM8)
  N-(5-phospho-beta-D-ribosyl)anthranilate = 1-(2-carboxyphenylamino)-1-deoxy-D-ribulose 5-phosphate [RHEA:21540]
Step 4 of 5: indole-3-glycerol-phosphate synthase (EC 4.1.1.48). Genes: trpC (C7Y72_14745, A0A2T4UEM5)
  1-(2-carboxyphenylamino)-1-deoxy-D-ribulose 5-phosphate + H(+) = (1S,2R)-1-C-(indol-3-yl)glycerol 3-phosphate + CO2 + H2O [RHEA:23476]
Step 5 of 5: tryptophan synthase (EC 4.2.1.20). Genes: trpA (C7Y72_14725, A0A2T4UEM1), trpB (C7Y72_14730, A0A2T4UFT7)
  (1S,2R)-1-C-(indol-3-yl)glycerol 3-phosphate + L-serine = D-glyceraldehyde 3-phosphate + L-tryptophan + H2O [RHEA:10532]

Pathway: L-tryptophan biosynthesis (amino-acid biosynthesis) in Paraconexibacter algicola.
